Biotin metabolism - Thermotoga petrophila RKU-10
KEGG pathway tnp00780
Organism: Thermotoga petrophila RKU-10 (Prokaryotes > Bacteria > Thermotogota > Thermotoga)
Projected from a reference pathway through KEGG orthologs, so not all of it need apply to this organism.
Class: Metabolism > Metabolism of cofactors and vitamins

[Pimeloyl-ACP biosynthesis, BioC-BioH pathway, malonyl-ACP => pimeloyl-ACP (module M00572, partly present)]
Step 1: Malonyl-[acyl-carrier protein] => Malonyl-[acp] methyl ester. Reaction R09543. No gene is listed for this step.
Step 2: Malonyl-[acp] methyl ester => 3-Ketoglutaryl-[acp] methyl ester. Malonyl-[acp] methyl ester + Malonyl-[acyl-carrier protein] <=> 3-Ketoglutaryl-[acp] methyl ester + CO2 + Acyl-carrier protein (R10115, EC 2.3.1.179). Catalysed by 3-oxoacyl-[acyl-carrier-protein] synthase II: Tnap_0127.
Step 3: 3-Ketoglutaryl-[acp] methyl ester => 3-Hydroxyglutaryl-[acp] methyl ester. 3-Ketoglutaryl-[acp] methyl ester + NADPH + H+ <=> 3-Hydroxyglutaryl-[acp] methyl ester + NADP+ (R10116, EC 1.1.1.100). Catalysed by 3-oxoacyl-[acyl-carrier protein] reductase: Tnap_1082, Tnap_1600.
Step 4: 3-Hydroxyglutaryl-[acp] methyl ester => Enoylglutaryl-[acp] methyl ester. 3-Hydroxyglutaryl-[acp] methyl ester <=> Enoylglutaryl-[acp] methyl ester + H2O (R10117, EC 4.2.1.59). Catalysed by 3-hydroxyacyl-[acyl-carrier-protein] dehydratase: Tnap_0128.
Step 5: Enoylglutaryl-[acp] methyl ester => Glutaryl-[acp] methyl ester. Reaction R10118. No gene is listed for this step.
Step 6: Glutaryl-[acp] methyl ester => 3-Ketopimeloyl-[acp] methyl ester. Glutaryl-[acp] methyl ester + Malonyl-[acyl-carrier protein] <=> 3-Ketopimeloyl-[acp] methyl ester + CO2 + Acyl-carrier protein (R10119, EC 2.3.1.179). Catalysed by 3-oxoacyl-[acyl-carrier-protein] synthase II: Tnap_0127.
Step 7: 3-Ketopimeloyl-[acp] methyl ester => 3-Hydroxypimeloyl-[acp] methyl ester. 3-Ketopimeloyl-[acp] methyl ester + NADPH + H+ <=> 3-Hydroxypimeloyl-[acp] methyl ester + NADP+ (R10120, EC 1.1.1.100). Catalysed by 3-oxoacyl-[acyl-carrier protein] reductase: Tnap_1082, Tnap_1600.
Step 8: 3-Hydroxypimeloyl-[acp] methyl ester => Enoylpimeloyl-[acp] methyl ester. 3-Hydroxypimeloyl-[acp] methyl ester <=> Enoylpimeloyl-[acp] methyl ester + H2O (R10121, EC 4.2.1.59). Catalysed by 3-hydroxyacyl-[acyl-carrier-protein] dehydratase: Tnap_0128.
Step 9: Enoylpimeloyl-[acp] methyl ester => Pimeloyl-[acyl-carrier protein] methyl ester. Reaction R10122. No gene is listed for this step.
Step 10: Pimeloyl-[acyl-carrier protein] methyl ester => Pimeloyl-[acyl-carrier protein]. Reaction R09725. No gene is listed for this step.

[Further reactions]
* Dethiobiotin => Biotin. Dethiobiotin + Sulfur donor + 2 S-Adenosyl-L-methionine + 2 e- + 2 H+ <=> Biotin + 2 L-Methionine + 2 5'-Deoxyadenosine (R01078, EC 2.8.1.6). Catalysed by biotin synthase: Tnap_1525.
* Biotin => Biotinyl-5'-AMP. ATP + Biotin <=> Diphosphate + Biotinyl-5'-AMP (R01074, EC 6.3.4.15). Catalysed by BirA family transcriptional regulator, biotin operon repressor / biotin---[acetyl-CoA-carboxylase] ligase: Tnap_0854.
* Biotinyl-5'-AMP => Holo-[carboxylase]. Biotinyl-5'-AMP + Apo-[carboxylase] <=> AMP + Holo-[carboxylase] (R05145, EC 6.3.4.15). Catalysed by BirA family transcriptional regulator, biotin operon repressor / biotin---[acetyl-CoA-carboxylase] ligase: Tnap_0854.
